Pathway: Vancomycin resistance - Photorhabdus asymbiotica
KEGG pathway pay01502
Organism: Photorhabdus asymbiotica (Prokaryotes > Bacteria > Enterobacteria > Photorhabdus)
Projected from a reference pathway through KEGG orthologs, so not all of it need apply to this organism.
Class: Human Diseases > Drug resistance: antimicrobial

[Genes]
- ddlB (PAU_01115): D-alanine--D-alanine ligase [K01921; EC 6.3.2.4]
- alr (PAU_03912): alanine racemase) [K01775; EC 5.1.1.1]
- dadX (PAU_01971): alanine racemase, catabolic [K01775; EC 5.1.1.1]
- murF (PAU_01109): UDP-N-acetylmuramoyl-tripeptide--D-alanyl-D-ala nine ligase [K01929; EC 6.3.2.10]
- mraY (PAU_01110): phospho-N-acetylmuramoyl-pentapeptide-transferase [K01000; EC 2.7.8.13]
- murG (PAU_01113): UDP-N-acetylglucosamine--N-acetylmuramyl-(penta peptide pyrophosphoryl-undecaprenol n-acetylglucosamine transferase [K02563; EC 2.4.1.227]
